Protein biosynthesis > ribosome biogenesis > small ribosomal subunit (SSU) > SSU proteome > component *(eS28)
Solanum tuberosum, MapMan bin assignment (Mercator4 v7, UniTato)

Identifier: 17.1.3.1.30
Parent bin: Protein biosynthesis > ribosome biogenesis > small ribosomal subunit (SSU) > SSU proteome

Genes assigned to this bin (1):
- Soltu.DM.02G002360
